Trehalose biosynthesis in Streptomyces pacificus

Class: Glycan biosynthesis. Proteins placed by automatic annotation (unreviewed entries).

Member: trehalose-phosphatase (EC 3.1.3.12). Genes: otsB (SCWH03_30070, A0A6A0AXS1)
  alpha,alpha-trehalose 6-phosphate + H2O = alpha,alpha-trehalose + phosphate [RHEA:23420]
Other members. Genes: treZ (SCWH03_40310, A0A6A0AZN2)
